Coenzyme A biosynthesis in Phototrophicus methaneseepsis

Class: Cofactor biosynthesis. Proteins placed by automatic annotation (unreviewed entries).

Sub-pathway: CoA from (R)-pantothenate
Step 1 of 5: pantothenate kinase (EC 2.7.1.33). Genes: coaX (G4Y79_20195, A0A7S8E7U5)
  (R)-pantothenate + ATP = (R)-4'-phosphopantothenate + ADP + H(+) [RHEA:16373]
Step 3 of 5: phosphopantothenoylcysteine decarboxylase (EC 4.1.1.36); phosphopantothenate--cysteine ligase (CTP) (EC 6.3.2.5). Genes: coaBC (G4Y79_02405, A0A7S8IFS4)
  N-[(R)-4-phosphopantothenoyl]-L-cysteine + H(+) = (R)-4'-phosphopantetheine + CO2 [RHEA:16793]
  (R)-4'-phosphopantothenate + L-cysteine + CTP = N-[(R)-4-phosphopantothenoyl]-L-cysteine + CMP + diphosphate + H(+) [RHEA:19397]
Step 4 of 5: pantetheine-phosphate adenylyltransferase (EC 2.7.7.3). Genes: coaD (G4Y79_12595, A0A7S8E546)
  (R)-4'-phosphopantetheine + ATP + H(+) = 3'-dephospho-CoA + diphosphate [RHEA:19801]
Step 5 of 5: dephospho-CoA kinase (EC 2.7.1.24). Genes: coaE (G4Y79_09150, A0A7S8IGV7)
  3'-dephospho-CoA + ATP = ADP + CoA + H(+) [RHEA:18245]
